Regulon: LPERR08G16800 targets
Species: Leersia perrieri
Database: PlantRegMap
Method: promoter motif matches that lie in conserved elements or pass the FunTFBS conservation filter

Targets with a functional binding site (FunTFBS) (10):
LPERR02G26940, LPERR02G02740, LPERR08G11310, LPERR03G12580, LPERR02G28740, LPERR03G20070, LPERR09G07680, LPERR08G09180, LPERR07G15280, LPERR10G05620

Targets with a motif in a conserved element (52):
EPlLPEG00000001166, EPlLPEG00000001167, EPlLPEG00000001169, EPlLPEG00000001171, EPlLPEG00000001771, LPERR01G20040, LPERR01G21310, LPERR01G26040, LPERR01G31900, LPERR01G36790, LPERR02G13730, LPERR02G22800, LPERR02G25540, LPERR02G25550, LPERR02G28660, LPERR03G13300, LPERR03G19350, LPERR03G30970, LPERR03G34640, LPERR03G34650, LPERR04G04950, LPERR04G06920, LPERR04G10170, LPERR04G11780, LPERR04G14670,
LPERR04G15830, LPERR04G18180, LPERR04G25600, LPERR05G02580, LPERR05G04910, LPERR05G17750, LPERR05G22270, LPERR06G15440, LPERR06G17410, LPERR06G22510, LPERR06G23090, LPERR07G03740, LPERR07G04880, LPERR07G15580, LPERR07G16310, LPERR07G18050, LPERR08G03950, LPERR08G05570, LPERR08G07780, LPERR09G05420, LPERR09G12410, LPERR10G03370, LPERR10G09240, LPERR11G02250, LPERR11G02860,
LPERR12G10580, LPERR12G10590
